A KEGG organism pathway
Organism: Chlamydia buteonis (Prokaryotes > Bacteria > Chlamydiota > Chlamydia)
The steps and any description are KEGG's general ones. This genome's genes are matched to them by orthology.

## Genes
HBN95_01015: type III secretion system protein [K02409]
HBN95_01010: flagellar biosynthesis protein [K02411]
HBN95_01005: FliI/YscN family ATPase [K02412; EC 7.4.2.8]
sctQ (HBN95_00275): type III secretion system cytoplasmic ring protein SctQ [K02417]
HBN95_03365: type III secretion system protein [K02400]
HBN95_00530: RNA polymerase sigma factor [K03086]
HBN95_00605: RNA polymerase factor sigma-54 [K03092]
HBN95_03360: FliA/WhiG family RNA polymerase sigma factor [K02405]

This pathway is Flagellar assembly - Chlamydia buteonis.
KEGG pathway cbue02040
Class: Cellular Processes > Cell motility
